Tp57577_TGAC_v2_gene37946 targets (part 1 of 2)
Trifolium pratense, PlantRegMap

Method: promoter scan with the factor's binding motif, no further support

Genes with the motif in their promoter (2315):
Tp57577_TGAC_v2_gene10020, Tp57577_TGAC_v2_gene10031, Tp57577_TGAC_v2_gene10034, Tp57577_TGAC_v2_gene10086, Tp57577_TGAC_v2_gene10104, Tp57577_TGAC_v2_gene10110, Tp57577_TGAC_v2_gene10111, Tp57577_TGAC_v2_gene10137, Tp57577_TGAC_v2_gene10151, Tp57577_TGAC_v2_gene10173, Tp57577_TGAC_v2_gene10185, Tp57577_TGAC_v2_gene10195, Tp57577_TGAC_v2_gene10207, Tp57577_TGAC_v2_gene10212, Tp57577_TGAC_v2_gene10228, Tp57577_TGAC_v2_gene10232, Tp57577_TGAC_v2_gene10239, Tp57577_TGAC_v2_gene10240, Tp57577_TGAC_v2_gene10241, Tp57577_TGAC_v2_gene10244, Tp57577_TGAC_v2_gene10281, Tp57577_TGAC_v2_gene10284, Tp57577_TGAC_v2_gene10288, Tp57577_TGAC_v2_gene10296, Tp57577_TGAC_v2_gene10388,
Tp57577_TGAC_v2_gene10389, Tp57577_TGAC_v2_gene10393, Tp57577_TGAC_v2_gene10406, Tp57577_TGAC_v2_gene10490, Tp57577_TGAC_v2_gene10506, Tp57577_TGAC_v2_gene10509, Tp57577_TGAC_v2_gene10546, Tp57577_TGAC_v2_gene10627, Tp57577_TGAC_v2_gene10637, Tp57577_TGAC_v2_gene10638, Tp57577_TGAC_v2_gene10652, Tp57577_TGAC_v2_gene10653, Tp57577_TGAC_v2_gene10755, Tp57577_TGAC_v2_gene10767, Tp57577_TGAC_v2_gene10784, Tp57577_TGAC_v2_gene10804, Tp57577_TGAC_v2_gene10826, Tp57577_TGAC_v2_gene10874, Tp57577_TGAC_v2_gene1089, Tp57577_TGAC_v2_gene10891, Tp57577_TGAC_v2_gene10898, Tp57577_TGAC_v2_gene10903, Tp57577_TGAC_v2_gene10914, Tp57577_TGAC_v2_gene10917, Tp57577_TGAC_v2_gene10920,
Tp57577_TGAC_v2_gene1093, Tp57577_TGAC_v2_gene10968, Tp57577_TGAC_v2_gene10999, Tp57577_TGAC_v2_gene11000, Tp57577_TGAC_v2_gene11008, Tp57577_TGAC_v2_gene11009, Tp57577_TGAC_v2_gene11025, Tp57577_TGAC_v2_gene11034, Tp57577_TGAC_v2_gene11035, Tp57577_TGAC_v2_gene1108, Tp57577_TGAC_v2_gene11084, Tp57577_TGAC_v2_gene11104, Tp57577_TGAC_v2_gene11130, Tp57577_TGAC_v2_gene11168, Tp57577_TGAC_v2_gene11201, Tp57577_TGAC_v2_gene11211, Tp57577_TGAC_v2_gene11212, Tp57577_TGAC_v2_gene11215, Tp57577_TGAC_v2_gene11224, Tp57577_TGAC_v2_gene11237, Tp57577_TGAC_v2_gene11238, Tp57577_TGAC_v2_gene11261, Tp57577_TGAC_v2_gene11278, Tp57577_TGAC_v2_gene11279, Tp57577_TGAC_v2_gene11295,
Tp57577_TGAC_v2_gene11304, Tp57577_TGAC_v2_gene11323, Tp57577_TGAC_v2_gene11355, Tp57577_TGAC_v2_gene11379, Tp57577_TGAC_v2_gene1139, Tp57577_TGAC_v2_gene11393, Tp57577_TGAC_v2_gene11420, Tp57577_TGAC_v2_gene11426, Tp57577_TGAC_v2_gene11441, Tp57577_TGAC_v2_gene1147, Tp57577_TGAC_v2_gene11492, Tp57577_TGAC_v2_gene11503, Tp57577_TGAC_v2_gene11525, Tp57577_TGAC_v2_gene11575, Tp57577_TGAC_v2_gene11581, Tp57577_TGAC_v2_gene11599, Tp57577_TGAC_v2_gene11621, Tp57577_TGAC_v2_gene1163, Tp57577_TGAC_v2_gene11640, Tp57577_TGAC_v2_gene11658, Tp57577_TGAC_v2_gene1166, Tp57577_TGAC_v2_gene11736, Tp57577_TGAC_v2_gene11742, Tp57577_TGAC_v2_gene11752, Tp57577_TGAC_v2_gene11753,
Tp57577_TGAC_v2_gene11756, Tp57577_TGAC_v2_gene11771, Tp57577_TGAC_v2_gene11774, Tp57577_TGAC_v2_gene11792, Tp57577_TGAC_v2_gene11793, Tp57577_TGAC_v2_gene11813, Tp57577_TGAC_v2_gene11866, Tp57577_TGAC_v2_gene11868, Tp57577_TGAC_v2_gene11874, Tp57577_TGAC_v2_gene11896, Tp57577_TGAC_v2_gene11910, Tp57577_TGAC_v2_gene11920, Tp57577_TGAC_v2_gene11951, Tp57577_TGAC_v2_gene11959, Tp57577_TGAC_v2_gene12013, Tp57577_TGAC_v2_gene12031, Tp57577_TGAC_v2_gene12099, Tp57577_TGAC_v2_gene12101, Tp57577_TGAC_v2_gene12113, Tp57577_TGAC_v2_gene12157, Tp57577_TGAC_v2_gene12161, Tp57577_TGAC_v2_gene12186, Tp57577_TGAC_v2_gene12187, Tp57577_TGAC_v2_gene1220, Tp57577_TGAC_v2_gene1225,
Tp57577_TGAC_v2_gene12255, Tp57577_TGAC_v2_gene12281, Tp57577_TGAC_v2_gene12309, Tp57577_TGAC_v2_gene1232, Tp57577_TGAC_v2_gene12361, Tp57577_TGAC_v2_gene12368, Tp57577_TGAC_v2_gene12384, Tp57577_TGAC_v2_gene12395, Tp57577_TGAC_v2_gene12420, Tp57577_TGAC_v2_gene12433, Tp57577_TGAC_v2_gene12439, Tp57577_TGAC_v2_gene12461, Tp57577_TGAC_v2_gene12499, Tp57577_TGAC_v2_gene12502, Tp57577_TGAC_v2_gene1254, Tp57577_TGAC_v2_gene12541, Tp57577_TGAC_v2_gene12549, Tp57577_TGAC_v2_gene12569, Tp57577_TGAC_v2_gene12583, Tp57577_TGAC_v2_gene12600, Tp57577_TGAC_v2_gene12609, Tp57577_TGAC_v2_gene12610, Tp57577_TGAC_v2_gene12613, Tp57577_TGAC_v2_gene12635, Tp57577_TGAC_v2_gene1270,
Tp57577_TGAC_v2_gene12706, Tp57577_TGAC_v2_gene12726, Tp57577_TGAC_v2_gene12727, Tp57577_TGAC_v2_gene12741, Tp57577_TGAC_v2_gene12761, Tp57577_TGAC_v2_gene12782, Tp57577_TGAC_v2_gene1279, Tp57577_TGAC_v2_gene12797, Tp57577_TGAC_v2_gene12811, Tp57577_TGAC_v2_gene12812, Tp57577_TGAC_v2_gene12814, Tp57577_TGAC_v2_gene12827, Tp57577_TGAC_v2_gene12856, Tp57577_TGAC_v2_gene12875, Tp57577_TGAC_v2_gene12895, Tp57577_TGAC_v2_gene1290, Tp57577_TGAC_v2_gene12910, Tp57577_TGAC_v2_gene12963, Tp57577_TGAC_v2_gene12981, Tp57577_TGAC_v2_gene12992, Tp57577_TGAC_v2_gene13022, Tp57577_TGAC_v2_gene13033, Tp57577_TGAC_v2_gene13051, Tp57577_TGAC_v2_gene13098, Tp57577_TGAC_v2_gene13124,
Tp57577_TGAC_v2_gene1322, Tp57577_TGAC_v2_gene13242, Tp57577_TGAC_v2_gene1325, Tp57577_TGAC_v2_gene13261, Tp57577_TGAC_v2_gene13276, Tp57577_TGAC_v2_gene13285, Tp57577_TGAC_v2_gene13287, Tp57577_TGAC_v2_gene13354, Tp57577_TGAC_v2_gene13388, Tp57577_TGAC_v2_gene134, Tp57577_TGAC_v2_gene13415, Tp57577_TGAC_v2_gene13478, Tp57577_TGAC_v2_gene13495, Tp57577_TGAC_v2_gene135, Tp57577_TGAC_v2_gene13502, Tp57577_TGAC_v2_gene13504, Tp57577_TGAC_v2_gene13509, Tp57577_TGAC_v2_gene13517, Tp57577_TGAC_v2_gene13559, Tp57577_TGAC_v2_gene13560, Tp57577_TGAC_v2_gene13574, Tp57577_TGAC_v2_gene1359, Tp57577_TGAC_v2_gene13592, Tp57577_TGAC_v2_gene13627, Tp57577_TGAC_v2_gene13634,
Tp57577_TGAC_v2_gene13764, Tp57577_TGAC_v2_gene13789, Tp57577_TGAC_v2_gene13806, Tp57577_TGAC_v2_gene13830, Tp57577_TGAC_v2_gene13832, Tp57577_TGAC_v2_gene13854, Tp57577_TGAC_v2_gene13862, Tp57577_TGAC_v2_gene13866, Tp57577_TGAC_v2_gene13874, Tp57577_TGAC_v2_gene13876, Tp57577_TGAC_v2_gene1388, Tp57577_TGAC_v2_gene13891, Tp57577_TGAC_v2_gene13913, Tp57577_TGAC_v2_gene13926, Tp57577_TGAC_v2_gene13939, Tp57577_TGAC_v2_gene13962, Tp57577_TGAC_v2_gene13966, Tp57577_TGAC_v2_gene13988, Tp57577_TGAC_v2_gene140, Tp57577_TGAC_v2_gene14004, Tp57577_TGAC_v2_gene14016, Tp57577_TGAC_v2_gene14035, Tp57577_TGAC_v2_gene14036, Tp57577_TGAC_v2_gene14037, Tp57577_TGAC_v2_gene14048,
Tp57577_TGAC_v2_gene14062, Tp57577_TGAC_v2_gene14086, Tp57577_TGAC_v2_gene14088, Tp57577_TGAC_v2_gene141, Tp57577_TGAC_v2_gene14102, Tp57577_TGAC_v2_gene14105, Tp57577_TGAC_v2_gene14114, Tp57577_TGAC_v2_gene14128, Tp57577_TGAC_v2_gene14144, Tp57577_TGAC_v2_gene14159, Tp57577_TGAC_v2_gene14160, Tp57577_TGAC_v2_gene14204, Tp57577_TGAC_v2_gene14209, Tp57577_TGAC_v2_gene14217, Tp57577_TGAC_v2_gene14224, Tp57577_TGAC_v2_gene14225, Tp57577_TGAC_v2_gene14235, Tp57577_TGAC_v2_gene14244, Tp57577_TGAC_v2_gene14246, Tp57577_TGAC_v2_gene14261, Tp57577_TGAC_v2_gene14292, Tp57577_TGAC_v2_gene14293, Tp57577_TGAC_v2_gene14375, Tp57577_TGAC_v2_gene14400, Tp57577_TGAC_v2_gene14415,
Tp57577_TGAC_v2_gene14423, Tp57577_TGAC_v2_gene14434, Tp57577_TGAC_v2_gene14488, Tp57577_TGAC_v2_gene14519, Tp57577_TGAC_v2_gene14531, Tp57577_TGAC_v2_gene14562, Tp57577_TGAC_v2_gene14583, Tp57577_TGAC_v2_gene14586, Tp57577_TGAC_v2_gene14595, Tp57577_TGAC_v2_gene14618, Tp57577_TGAC_v2_gene14625, Tp57577_TGAC_v2_gene14634, Tp57577_TGAC_v2_gene14660, Tp57577_TGAC_v2_gene14682, Tp57577_TGAC_v2_gene14700, Tp57577_TGAC_v2_gene14701, Tp57577_TGAC_v2_gene14718, Tp57577_TGAC_v2_gene14719, Tp57577_TGAC_v2_gene14722, Tp57577_TGAC_v2_gene14723, Tp57577_TGAC_v2_gene14751, Tp57577_TGAC_v2_gene14777, Tp57577_TGAC_v2_gene14784, Tp57577_TGAC_v2_gene14805, Tp57577_TGAC_v2_gene14817,
Tp57577_TGAC_v2_gene14837, Tp57577_TGAC_v2_gene14841, Tp57577_TGAC_v2_gene14862, Tp57577_TGAC_v2_gene14865, Tp57577_TGAC_v2_gene1489, Tp57577_TGAC_v2_gene14897, Tp57577_TGAC_v2_gene14899, Tp57577_TGAC_v2_gene14915, Tp57577_TGAC_v2_gene14937, Tp57577_TGAC_v2_gene14950, Tp57577_TGAC_v2_gene14962, Tp57577_TGAC_v2_gene14973, Tp57577_TGAC_v2_gene14983, Tp57577_TGAC_v2_gene14989, Tp57577_TGAC_v2_gene1501, Tp57577_TGAC_v2_gene15027, Tp57577_TGAC_v2_gene1505, Tp57577_TGAC_v2_gene15066, Tp57577_TGAC_v2_gene15067, Tp57577_TGAC_v2_gene15069, Tp57577_TGAC_v2_gene15079, Tp57577_TGAC_v2_gene15088, Tp57577_TGAC_v2_gene15093, Tp57577_TGAC_v2_gene15102, Tp57577_TGAC_v2_gene15117,
Tp57577_TGAC_v2_gene1512, Tp57577_TGAC_v2_gene15121, Tp57577_TGAC_v2_gene15146, Tp57577_TGAC_v2_gene15163, Tp57577_TGAC_v2_gene1518, Tp57577_TGAC_v2_gene15180, Tp57577_TGAC_v2_gene15187, Tp57577_TGAC_v2_gene15194, Tp57577_TGAC_v2_gene15214, Tp57577_TGAC_v2_gene15218, Tp57577_TGAC_v2_gene15219, Tp57577_TGAC_v2_gene15230, Tp57577_TGAC_v2_gene1524, Tp57577_TGAC_v2_gene15241, Tp57577_TGAC_v2_gene15243, Tp57577_TGAC_v2_gene15244, Tp57577_TGAC_v2_gene15245, Tp57577_TGAC_v2_gene15246, Tp57577_TGAC_v2_gene15256, Tp57577_TGAC_v2_gene15292, Tp57577_TGAC_v2_gene15315, Tp57577_TGAC_v2_gene15320, Tp57577_TGAC_v2_gene15337, Tp57577_TGAC_v2_gene15341, Tp57577_TGAC_v2_gene15345,
Tp57577_TGAC_v2_gene15349, Tp57577_TGAC_v2_gene15358, Tp57577_TGAC_v2_gene15373, Tp57577_TGAC_v2_gene15381, Tp57577_TGAC_v2_gene15383, Tp57577_TGAC_v2_gene15409, Tp57577_TGAC_v2_gene1542, Tp57577_TGAC_v2_gene15423, Tp57577_TGAC_v2_gene15428, Tp57577_TGAC_v2_gene15437, Tp57577_TGAC_v2_gene15440, Tp57577_TGAC_v2_gene15444, Tp57577_TGAC_v2_gene15463, Tp57577_TGAC_v2_gene1548, Tp57577_TGAC_v2_gene15488, Tp57577_TGAC_v2_gene155, Tp57577_TGAC_v2_gene15547, Tp57577_TGAC_v2_gene15548, Tp57577_TGAC_v2_gene15549, Tp57577_TGAC_v2_gene15552, Tp57577_TGAC_v2_gene15555, Tp57577_TGAC_v2_gene15556, Tp57577_TGAC_v2_gene15560, Tp57577_TGAC_v2_gene15561, Tp57577_TGAC_v2_gene15619,
Tp57577_TGAC_v2_gene15627, Tp57577_TGAC_v2_gene15641, Tp57577_TGAC_v2_gene15645, Tp57577_TGAC_v2_gene15651, Tp57577_TGAC_v2_gene15664, Tp57577_TGAC_v2_gene15683, Tp57577_TGAC_v2_gene15692, Tp57577_TGAC_v2_gene15702, Tp57577_TGAC_v2_gene15739, Tp57577_TGAC_v2_gene15744, Tp57577_TGAC_v2_gene15759, Tp57577_TGAC_v2_gene15785, Tp57577_TGAC_v2_gene15786, Tp57577_TGAC_v2_gene15812, Tp57577_TGAC_v2_gene15838, Tp57577_TGAC_v2_gene1586, Tp57577_TGAC_v2_gene1587, Tp57577_TGAC_v2_gene15877, Tp57577_TGAC_v2_gene15883, Tp57577_TGAC_v2_gene15885, Tp57577_TGAC_v2_gene15888, Tp57577_TGAC_v2_gene15895, Tp57577_TGAC_v2_gene15949, Tp57577_TGAC_v2_gene15950, Tp57577_TGAC_v2_gene15978,
Tp57577_TGAC_v2_gene15994, Tp57577_TGAC_v2_gene160, Tp57577_TGAC_v2_gene16004, Tp57577_TGAC_v2_gene16012, Tp57577_TGAC_v2_gene16014, Tp57577_TGAC_v2_gene16015, Tp57577_TGAC_v2_gene16026, Tp57577_TGAC_v2_gene16039, Tp57577_TGAC_v2_gene16080, Tp57577_TGAC_v2_gene16101, Tp57577_TGAC_v2_gene16108, Tp57577_TGAC_v2_gene16118, Tp57577_TGAC_v2_gene16161, Tp57577_TGAC_v2_gene16162, Tp57577_TGAC_v2_gene16164, Tp57577_TGAC_v2_gene16205, Tp57577_TGAC_v2_gene16249, Tp57577_TGAC_v2_gene16266, Tp57577_TGAC_v2_gene16273, Tp57577_TGAC_v2_gene16274, Tp57577_TGAC_v2_gene16303, Tp57577_TGAC_v2_gene16307, Tp57577_TGAC_v2_gene1631, Tp57577_TGAC_v2_gene16313, Tp57577_TGAC_v2_gene16346,
Tp57577_TGAC_v2_gene16347, Tp57577_TGAC_v2_gene16353, Tp57577_TGAC_v2_gene1636, Tp57577_TGAC_v2_gene16428, Tp57577_TGAC_v2_gene16445, Tp57577_TGAC_v2_gene16451, Tp57577_TGAC_v2_gene16464, Tp57577_TGAC_v2_gene16488, Tp57577_TGAC_v2_gene16500, Tp57577_TGAC_v2_gene16532, Tp57577_TGAC_v2_gene16537, Tp57577_TGAC_v2_gene16549, Tp57577_TGAC_v2_gene1655, Tp57577_TGAC_v2_gene16550, Tp57577_TGAC_v2_gene16552, Tp57577_TGAC_v2_gene16588, Tp57577_TGAC_v2_gene16589, Tp57577_TGAC_v2_gene1662, Tp57577_TGAC_v2_gene16629, Tp57577_TGAC_v2_gene16641, Tp57577_TGAC_v2_gene16680, Tp57577_TGAC_v2_gene16691, Tp57577_TGAC_v2_gene16722, Tp57577_TGAC_v2_gene1674, Tp57577_TGAC_v2_gene16741,
Tp57577_TGAC_v2_gene16745, Tp57577_TGAC_v2_gene16748, Tp57577_TGAC_v2_gene16757, Tp57577_TGAC_v2_gene16766, Tp57577_TGAC_v2_gene1679, Tp57577_TGAC_v2_gene16812, Tp57577_TGAC_v2_gene16843, Tp57577_TGAC_v2_gene16864, Tp57577_TGAC_v2_gene16870, Tp57577_TGAC_v2_gene16880, Tp57577_TGAC_v2_gene16886, Tp57577_TGAC_v2_gene16902, Tp57577_TGAC_v2_gene16906, Tp57577_TGAC_v2_gene16910, Tp57577_TGAC_v2_gene1692, Tp57577_TGAC_v2_gene16957, Tp57577_TGAC_v2_gene16973, Tp57577_TGAC_v2_gene1699, Tp57577_TGAC_v2_gene16994, Tp57577_TGAC_v2_gene17000, Tp57577_TGAC_v2_gene17014, Tp57577_TGAC_v2_gene17026, Tp57577_TGAC_v2_gene17035, Tp57577_TGAC_v2_gene17055, Tp57577_TGAC_v2_gene17072,
Tp57577_TGAC_v2_gene17073, Tp57577_TGAC_v2_gene1713, Tp57577_TGAC_v2_gene17150, Tp57577_TGAC_v2_gene17158, Tp57577_TGAC_v2_gene17159, Tp57577_TGAC_v2_gene1717, Tp57577_TGAC_v2_gene17173, Tp57577_TGAC_v2_gene17202, Tp57577_TGAC_v2_gene17203, Tp57577_TGAC_v2_gene17244, Tp57577_TGAC_v2_gene17267, Tp57577_TGAC_v2_gene17281, Tp57577_TGAC_v2_gene17282, Tp57577_TGAC_v2_gene17295, Tp57577_TGAC_v2_gene17335, Tp57577_TGAC_v2_gene17340, Tp57577_TGAC_v2_gene1735, Tp57577_TGAC_v2_gene17352, Tp57577_TGAC_v2_gene17358, Tp57577_TGAC_v2_gene17397, Tp57577_TGAC_v2_gene17398, Tp57577_TGAC_v2_gene17400, Tp57577_TGAC_v2_gene17406, Tp57577_TGAC_v2_gene17413, Tp57577_TGAC_v2_gene1742,
Tp57577_TGAC_v2_gene17445, Tp57577_TGAC_v2_gene17448, Tp57577_TGAC_v2_gene17464, Tp57577_TGAC_v2_gene17478, Tp57577_TGAC_v2_gene17487, Tp57577_TGAC_v2_gene17498, Tp57577_TGAC_v2_gene17510, Tp57577_TGAC_v2_gene17552, Tp57577_TGAC_v2_gene17555, Tp57577_TGAC_v2_gene17558, Tp57577_TGAC_v2_gene17561, Tp57577_TGAC_v2_gene17572, Tp57577_TGAC_v2_gene17574, Tp57577_TGAC_v2_gene17593, Tp57577_TGAC_v2_gene176, Tp57577_TGAC_v2_gene17619, Tp57577_TGAC_v2_gene1762, Tp57577_TGAC_v2_gene17625, Tp57577_TGAC_v2_gene17627, Tp57577_TGAC_v2_gene17630, Tp57577_TGAC_v2_gene17643, Tp57577_TGAC_v2_gene17653, Tp57577_TGAC_v2_gene17656, Tp57577_TGAC_v2_gene17658, Tp57577_TGAC_v2_gene17661,
Tp57577_TGAC_v2_gene17666, Tp57577_TGAC_v2_gene17667, Tp57577_TGAC_v2_gene17681, Tp57577_TGAC_v2_gene1771, Tp57577_TGAC_v2_gene17714, Tp57577_TGAC_v2_gene17735, Tp57577_TGAC_v2_gene17752, Tp57577_TGAC_v2_gene17805, Tp57577_TGAC_v2_gene17850, Tp57577_TGAC_v2_gene17852, Tp57577_TGAC_v2_gene1792, Tp57577_TGAC_v2_gene17920, Tp57577_TGAC_v2_gene1794, Tp57577_TGAC_v2_gene17941, Tp57577_TGAC_v2_gene17987, Tp57577_TGAC_v2_gene17992, Tp57577_TGAC_v2_gene18004, Tp57577_TGAC_v2_gene18005, Tp57577_TGAC_v2_gene18052, Tp57577_TGAC_v2_gene18086, Tp57577_TGAC_v2_gene18095, Tp57577_TGAC_v2_gene18125, Tp57577_TGAC_v2_gene18135, Tp57577_TGAC_v2_gene18140, Tp57577_TGAC_v2_gene18142,
Tp57577_TGAC_v2_gene18148, Tp57577_TGAC_v2_gene18237, Tp57577_TGAC_v2_gene18259, Tp57577_TGAC_v2_gene18271, Tp57577_TGAC_v2_gene18282, Tp57577_TGAC_v2_gene18288, Tp57577_TGAC_v2_gene18298, Tp57577_TGAC_v2_gene18307, Tp57577_TGAC_v2_gene18309, Tp57577_TGAC_v2_gene18320, Tp57577_TGAC_v2_gene18338, Tp57577_TGAC_v2_gene1834, Tp57577_TGAC_v2_gene18360, Tp57577_TGAC_v2_gene18373, Tp57577_TGAC_v2_gene18376, Tp57577_TGAC_v2_gene18388, Tp57577_TGAC_v2_gene18391, Tp57577_TGAC_v2_gene18401, Tp57577_TGAC_v2_gene1842, Tp57577_TGAC_v2_gene18434, Tp57577_TGAC_v2_gene18448, Tp57577_TGAC_v2_gene18452, Tp57577_TGAC_v2_gene18476, Tp57577_TGAC_v2_gene18525, Tp57577_TGAC_v2_gene18550,
Tp57577_TGAC_v2_gene18573, Tp57577_TGAC_v2_gene18587, Tp57577_TGAC_v2_gene1859, Tp57577_TGAC_v2_gene18599, Tp57577_TGAC_v2_gene18616, Tp57577_TGAC_v2_gene18653, Tp57577_TGAC_v2_gene18712, Tp57577_TGAC_v2_gene1876, Tp57577_TGAC_v2_gene18771, Tp57577_TGAC_v2_gene18785, Tp57577_TGAC_v2_gene18789, Tp57577_TGAC_v2_gene18797, Tp57577_TGAC_v2_gene18815, Tp57577_TGAC_v2_gene18850, Tp57577_TGAC_v2_gene18880, Tp57577_TGAC_v2_gene18887, Tp57577_TGAC_v2_gene18889, Tp57577_TGAC_v2_gene18897, Tp57577_TGAC_v2_gene18904, Tp57577_TGAC_v2_gene18912, Tp57577_TGAC_v2_gene18958, Tp57577_TGAC_v2_gene18963, Tp57577_TGAC_v2_gene18977, Tp57577_TGAC_v2_gene18979, Tp57577_TGAC_v2_gene18993,
Tp57577_TGAC_v2_gene19037, Tp57577_TGAC_v2_gene19062, Tp57577_TGAC_v2_gene19083, Tp57577_TGAC_v2_gene1909, Tp57577_TGAC_v2_gene19095, Tp57577_TGAC_v2_gene19102, Tp57577_TGAC_v2_gene19115, Tp57577_TGAC_v2_gene19135, Tp57577_TGAC_v2_gene19151, Tp57577_TGAC_v2_gene1918, Tp57577_TGAC_v2_gene19198, Tp57577_TGAC_v2_gene19220, Tp57577_TGAC_v2_gene19268, Tp57577_TGAC_v2_gene19285, Tp57577_TGAC_v2_gene19291, Tp57577_TGAC_v2_gene19317, Tp57577_TGAC_v2_gene19327, Tp57577_TGAC_v2_gene19333, Tp57577_TGAC_v2_gene19339, Tp57577_TGAC_v2_gene19340, Tp57577_TGAC_v2_gene19372, Tp57577_TGAC_v2_gene19386, Tp57577_TGAC_v2_gene19393, Tp57577_TGAC_v2_gene19407, Tp57577_TGAC_v2_gene19419,
Tp57577_TGAC_v2_gene19440, Tp57577_TGAC_v2_gene19457, Tp57577_TGAC_v2_gene19484, Tp57577_TGAC_v2_gene19495, Tp57577_TGAC_v2_gene19502, Tp57577_TGAC_v2_gene1953, Tp57577_TGAC_v2_gene19564, Tp57577_TGAC_v2_gene19582, Tp57577_TGAC_v2_gene19602, Tp57577_TGAC_v2_gene19643, Tp57577_TGAC_v2_gene19652, Tp57577_TGAC_v2_gene19673, Tp57577_TGAC_v2_gene19697, Tp57577_TGAC_v2_gene19717, Tp57577_TGAC_v2_gene19722, Tp57577_TGAC_v2_gene1973, Tp57577_TGAC_v2_gene19748, Tp57577_TGAC_v2_gene19782, Tp57577_TGAC_v2_gene19793, Tp57577_TGAC_v2_gene19798, Tp57577_TGAC_v2_gene19809, Tp57577_TGAC_v2_gene19869, Tp57577_TGAC_v2_gene19875, Tp57577_TGAC_v2_gene19885, Tp57577_TGAC_v2_gene19889,
Tp57577_TGAC_v2_gene19891, Tp57577_TGAC_v2_gene19902, Tp57577_TGAC_v2_gene19918, Tp57577_TGAC_v2_gene19920, Tp57577_TGAC_v2_gene19928, Tp57577_TGAC_v2_gene19950, Tp57577_TGAC_v2_gene19956, Tp57577_TGAC_v2_gene19971, Tp57577_TGAC_v2_gene19976, Tp57577_TGAC_v2_gene19999, Tp57577_TGAC_v2_gene2, Tp57577_TGAC_v2_gene20001, Tp57577_TGAC_v2_gene20017, Tp57577_TGAC_v2_gene20018, Tp57577_TGAC_v2_gene20033, Tp57577_TGAC_v2_gene20035, Tp57577_TGAC_v2_gene20043, Tp57577_TGAC_v2_gene20046, Tp57577_TGAC_v2_gene20047, Tp57577_TGAC_v2_gene2005, Tp57577_TGAC_v2_gene20058, Tp57577_TGAC_v2_gene20067, Tp57577_TGAC_v2_gene20069, Tp57577_TGAC_v2_gene20101, Tp57577_TGAC_v2_gene20108,
Tp57577_TGAC_v2_gene20124, Tp57577_TGAC_v2_gene20129, Tp57577_TGAC_v2_gene20144, Tp57577_TGAC_v2_gene20155, Tp57577_TGAC_v2_gene20165, Tp57577_TGAC_v2_gene2017, Tp57577_TGAC_v2_gene20173, Tp57577_TGAC_v2_gene20185, Tp57577_TGAC_v2_gene20195, Tp57577_TGAC_v2_gene202, Tp57577_TGAC_v2_gene20223, Tp57577_TGAC_v2_gene20248, Tp57577_TGAC_v2_gene20293, Tp57577_TGAC_v2_gene20316, Tp57577_TGAC_v2_gene20395, Tp57577_TGAC_v2_gene20409, Tp57577_TGAC_v2_gene20419, Tp57577_TGAC_v2_gene2042, Tp57577_TGAC_v2_gene20430, Tp57577_TGAC_v2_gene20452, Tp57577_TGAC_v2_gene20454, Tp57577_TGAC_v2_gene20466, Tp57577_TGAC_v2_gene20477, Tp57577_TGAC_v2_gene20537, Tp57577_TGAC_v2_gene20552,
Tp57577_TGAC_v2_gene20557, Tp57577_TGAC_v2_gene20566, Tp57577_TGAC_v2_gene206, Tp57577_TGAC_v2_gene2060, Tp57577_TGAC_v2_gene20655, Tp57577_TGAC_v2_gene20699, Tp57577_TGAC_v2_gene207, Tp57577_TGAC_v2_gene2071, Tp57577_TGAC_v2_gene20763, Tp57577_TGAC_v2_gene20773, Tp57577_TGAC_v2_gene20777, Tp57577_TGAC_v2_gene20786, Tp57577_TGAC_v2_gene20801, Tp57577_TGAC_v2_gene20827, Tp57577_TGAC_v2_gene20828, Tp57577_TGAC_v2_gene20829, Tp57577_TGAC_v2_gene20835, Tp57577_TGAC_v2_gene20851, Tp57577_TGAC_v2_gene20855, Tp57577_TGAC_v2_gene20867, Tp57577_TGAC_v2_gene20874, Tp57577_TGAC_v2_gene20882, Tp57577_TGAC_v2_gene20888, Tp57577_TGAC_v2_gene20895, Tp57577_TGAC_v2_gene20897,
Tp57577_TGAC_v2_gene20911, Tp57577_TGAC_v2_gene20926, Tp57577_TGAC_v2_gene20934, Tp57577_TGAC_v2_gene20936, Tp57577_TGAC_v2_gene20984, Tp57577_TGAC_v2_gene2100, Tp57577_TGAC_v2_gene21019, Tp57577_TGAC_v2_gene21030, Tp57577_TGAC_v2_gene21049, Tp57577_TGAC_v2_gene21062, Tp57577_TGAC_v2_gene21067, Tp57577_TGAC_v2_gene21084, Tp57577_TGAC_v2_gene21093, Tp57577_TGAC_v2_gene21096, Tp57577_TGAC_v2_gene21118, Tp57577_TGAC_v2_gene21149, Tp57577_TGAC_v2_gene21165, Tp57577_TGAC_v2_gene21166, Tp57577_TGAC_v2_gene2118, Tp57577_TGAC_v2_gene21184, Tp57577_TGAC_v2_gene21190, Tp57577_TGAC_v2_gene21198, Tp57577_TGAC_v2_gene2120, Tp57577_TGAC_v2_gene21202, Tp57577_TGAC_v2_gene21220,
Tp57577_TGAC_v2_gene21239, Tp57577_TGAC_v2_gene21265, Tp57577_TGAC_v2_gene21267, Tp57577_TGAC_v2_gene21335, Tp57577_TGAC_v2_gene21352, Tp57577_TGAC_v2_gene21357, Tp57577_TGAC_v2_gene21362, Tp57577_TGAC_v2_gene21408, Tp57577_TGAC_v2_gene21416, Tp57577_TGAC_v2_gene21434, Tp57577_TGAC_v2_gene21450, Tp57577_TGAC_v2_gene21457, Tp57577_TGAC_v2_gene21469, Tp57577_TGAC_v2_gene21477, Tp57577_TGAC_v2_gene21479, Tp57577_TGAC_v2_gene21503, Tp57577_TGAC_v2_gene2152, Tp57577_TGAC_v2_gene21551, Tp57577_TGAC_v2_gene2158, Tp57577_TGAC_v2_gene21589, Tp57577_TGAC_v2_gene21594, Tp57577_TGAC_v2_gene21623, Tp57577_TGAC_v2_gene21626, Tp57577_TGAC_v2_gene21644, Tp57577_TGAC_v2_gene2166,
Tp57577_TGAC_v2_gene21682, Tp57577_TGAC_v2_gene21691, Tp57577_TGAC_v2_gene21717, Tp57577_TGAC_v2_gene21730, Tp57577_TGAC_v2_gene21771, Tp57577_TGAC_v2_gene21777, Tp57577_TGAC_v2_gene218, Tp57577_TGAC_v2_gene21847, Tp57577_TGAC_v2_gene21851, Tp57577_TGAC_v2_gene21852, Tp57577_TGAC_v2_gene21854, Tp57577_TGAC_v2_gene21863, Tp57577_TGAC_v2_gene21865, Tp57577_TGAC_v2_gene21869, Tp57577_TGAC_v2_gene21887, Tp57577_TGAC_v2_gene21897, Tp57577_TGAC_v2_gene21914, Tp57577_TGAC_v2_gene21919, Tp57577_TGAC_v2_gene21933, Tp57577_TGAC_v2_gene21943, Tp57577_TGAC_v2_gene21944, Tp57577_TGAC_v2_gene21950, Tp57577_TGAC_v2_gene21953, Tp57577_TGAC_v2_gene2199, Tp57577_TGAC_v2_gene21993,
Tp57577_TGAC_v2_gene22009, Tp57577_TGAC_v2_gene22011, Tp57577_TGAC_v2_gene22012, Tp57577_TGAC_v2_gene22021, Tp57577_TGAC_v2_gene22054, Tp57577_TGAC_v2_gene22057, Tp57577_TGAC_v2_gene22059, Tp57577_TGAC_v2_gene22060, Tp57577_TGAC_v2_gene22076, Tp57577_TGAC_v2_gene22089, Tp57577_TGAC_v2_gene22099, Tp57577_TGAC_v2_gene22107, Tp57577_TGAC_v2_gene22116, Tp57577_TGAC_v2_gene22136, Tp57577_TGAC_v2_gene22138, Tp57577_TGAC_v2_gene22145, Tp57577_TGAC_v2_gene22151, Tp57577_TGAC_v2_gene22152, Tp57577_TGAC_v2_gene22161, Tp57577_TGAC_v2_gene22171, Tp57577_TGAC_v2_gene22178, Tp57577_TGAC_v2_gene22184, Tp57577_TGAC_v2_gene22189, Tp57577_TGAC_v2_gene22228, Tp57577_TGAC_v2_gene22246,
Tp57577_TGAC_v2_gene22278, Tp57577_TGAC_v2_gene22281, Tp57577_TGAC_v2_gene22283, Tp57577_TGAC_v2_gene22307, Tp57577_TGAC_v2_gene22326, Tp57577_TGAC_v2_gene2233, Tp57577_TGAC_v2_gene22340, Tp57577_TGAC_v2_gene22341, Tp57577_TGAC_v2_gene22350, Tp57577_TGAC_v2_gene22353, Tp57577_TGAC_v2_gene22381, Tp57577_TGAC_v2_gene2240, Tp57577_TGAC_v2_gene22400, Tp57577_TGAC_v2_gene2241, Tp57577_TGAC_v2_gene22444, Tp57577_TGAC_v2_gene22461, Tp57577_TGAC_v2_gene22472, Tp57577_TGAC_v2_gene22483, Tp57577_TGAC_v2_gene22505, Tp57577_TGAC_v2_gene22512, Tp57577_TGAC_v2_gene22513, Tp57577_TGAC_v2_gene22553, Tp57577_TGAC_v2_gene2257, Tp57577_TGAC_v2_gene22609, Tp57577_TGAC_v2_gene22613,
Tp57577_TGAC_v2_gene22618, Tp57577_TGAC_v2_gene22636, Tp57577_TGAC_v2_gene22647, Tp57577_TGAC_v2_gene22660, Tp57577_TGAC_v2_gene22671, Tp57577_TGAC_v2_gene22698, Tp57577_TGAC_v2_gene22700, Tp57577_TGAC_v2_gene22702, Tp57577_TGAC_v2_gene2271, Tp57577_TGAC_v2_gene22721, Tp57577_TGAC_v2_gene22728, Tp57577_TGAC_v2_gene2274, Tp57577_TGAC_v2_gene22742, Tp57577_TGAC_v2_gene22756, Tp57577_TGAC_v2_gene22762, Tp57577_TGAC_v2_gene22767, Tp57577_TGAC_v2_gene228, Tp57577_TGAC_v2_gene22803, Tp57577_TGAC_v2_gene2281, Tp57577_TGAC_v2_gene22825, Tp57577_TGAC_v2_gene22826, Tp57577_TGAC_v2_gene22839, Tp57577_TGAC_v2_gene22840, Tp57577_TGAC_v2_gene22845, Tp57577_TGAC_v2_gene22850,
Tp57577_TGAC_v2_gene22856, Tp57577_TGAC_v2_gene22881, Tp57577_TGAC_v2_gene22882, Tp57577_TGAC_v2_gene22889, Tp57577_TGAC_v2_gene22893, Tp57577_TGAC_v2_gene22904, Tp57577_TGAC_v2_gene22919, Tp57577_TGAC_v2_gene2294, Tp57577_TGAC_v2_gene22940, Tp57577_TGAC_v2_gene22961, Tp57577_TGAC_v2_gene22964, Tp57577_TGAC_v2_gene22982, Tp57577_TGAC_v2_gene23013, Tp57577_TGAC_v2_gene23014, Tp57577_TGAC_v2_gene23015, Tp57577_TGAC_v2_gene2302, Tp57577_TGAC_v2_gene23027, Tp57577_TGAC_v2_gene23029, Tp57577_TGAC_v2_gene2305, Tp57577_TGAC_v2_gene23056, Tp57577_TGAC_v2_gene23070, Tp57577_TGAC_v2_gene23098, Tp57577_TGAC_v2_gene23102, Tp57577_TGAC_v2_gene23105, Tp57577_TGAC_v2_gene23131,
Tp57577_TGAC_v2_gene23184, Tp57577_TGAC_v2_gene2322, Tp57577_TGAC_v2_gene23263, Tp57577_TGAC_v2_gene23273, Tp57577_TGAC_v2_gene2333, Tp57577_TGAC_v2_gene23333, Tp57577_TGAC_v2_gene23337, Tp57577_TGAC_v2_gene23342, Tp57577_TGAC_v2_gene23351, Tp57577_TGAC_v2_gene23356, Tp57577_TGAC_v2_gene23384, Tp57577_TGAC_v2_gene23385, Tp57577_TGAC_v2_gene23394, Tp57577_TGAC_v2_gene23419, Tp57577_TGAC_v2_gene23429, Tp57577_TGAC_v2_gene23482, Tp57577_TGAC_v2_gene23541, Tp57577_TGAC_v2_gene2357, Tp57577_TGAC_v2_gene23577, Tp57577_TGAC_v2_gene23585, Tp57577_TGAC_v2_gene23587, Tp57577_TGAC_v2_gene23590, Tp57577_TGAC_v2_gene23605, Tp57577_TGAC_v2_gene23642, Tp57577_TGAC_v2_gene23647,
Tp57577_TGAC_v2_gene23729, Tp57577_TGAC_v2_gene23739, Tp57577_TGAC_v2_gene23781, Tp57577_TGAC_v2_gene23789, Tp57577_TGAC_v2_gene23819, Tp57577_TGAC_v2_gene23830, Tp57577_TGAC_v2_gene23832, Tp57577_TGAC_v2_gene23857, Tp57577_TGAC_v2_gene23871, Tp57577_TGAC_v2_gene23874, Tp57577_TGAC_v2_gene23887, Tp57577_TGAC_v2_gene23895, Tp57577_TGAC_v2_gene23927, Tp57577_TGAC_v2_gene23960, Tp57577_TGAC_v2_gene23985, Tp57577_TGAC_v2_gene24019, Tp57577_TGAC_v2_gene2403, Tp57577_TGAC_v2_gene24044, Tp57577_TGAC_v2_gene24047, Tp57577_TGAC_v2_gene24048, Tp57577_TGAC_v2_gene2405, Tp57577_TGAC_v2_gene24065, Tp57577_TGAC_v2_gene24071, Tp57577_TGAC_v2_gene24078, Tp57577_TGAC_v2_gene24117,
Tp57577_TGAC_v2_gene24126, Tp57577_TGAC_v2_gene24185, Tp57577_TGAC_v2_gene24223, Tp57577_TGAC_v2_gene24224, Tp57577_TGAC_v2_gene24287, Tp57577_TGAC_v2_gene24338, Tp57577_TGAC_v2_gene24344, Tp57577_TGAC_v2_gene24380, Tp57577_TGAC_v2_gene24398, Tp57577_TGAC_v2_gene24420, Tp57577_TGAC_v2_gene24434, Tp57577_TGAC_v2_gene24457, Tp57577_TGAC_v2_gene24471, Tp57577_TGAC_v2_gene24508, Tp57577_TGAC_v2_gene24522, Tp57577_TGAC_v2_gene24556, Tp57577_TGAC_v2_gene24564, Tp57577_TGAC_v2_gene24565, Tp57577_TGAC_v2_gene24568, Tp57577_TGAC_v2_gene24586, Tp57577_TGAC_v2_gene24591, Tp57577_TGAC_v2_gene24597, Tp57577_TGAC_v2_gene24602, Tp57577_TGAC_v2_gene24615, Tp57577_TGAC_v2_gene24622,
Tp57577_TGAC_v2_gene24629, Tp57577_TGAC_v2_gene24662, Tp57577_TGAC_v2_gene24690, Tp57577_TGAC_v2_gene24758, Tp57577_TGAC_v2_gene24769, Tp57577_TGAC_v2_gene2477, Tp57577_TGAC_v2_gene24811, Tp57577_TGAC_v2_gene24825, Tp57577_TGAC_v2_gene24888, Tp57577_TGAC_v2_gene24896, Tp57577_TGAC_v2_gene24911, Tp57577_TGAC_v2_gene24914, Tp57577_TGAC_v2_gene24924, Tp57577_TGAC_v2_gene24951, Tp57577_TGAC_v2_gene2496, Tp57577_TGAC_v2_gene24964, Tp57577_TGAC_v2_gene24972, Tp57577_TGAC_v2_gene24979, Tp57577_TGAC_v2_gene25028, Tp57577_TGAC_v2_gene25040, Tp57577_TGAC_v2_gene25070, Tp57577_TGAC_v2_gene25084, Tp57577_TGAC_v2_gene25109, Tp57577_TGAC_v2_gene25170, Tp57577_TGAC_v2_gene25185,
Tp57577_TGAC_v2_gene25194, Tp57577_TGAC_v2_gene25210, Tp57577_TGAC_v2_gene25246, Tp57577_TGAC_v2_gene2525, Tp57577_TGAC_v2_gene25252, Tp57577_TGAC_v2_gene25260, Tp57577_TGAC_v2_gene25278, Tp57577_TGAC_v2_gene253, Tp57577_TGAC_v2_gene25305, Tp57577_TGAC_v2_gene25309, Tp57577_TGAC_v2_gene25314, Tp57577_TGAC_v2_gene25359, Tp57577_TGAC_v2_gene2540, Tp57577_TGAC_v2_gene2543, Tp57577_TGAC_v2_gene2546, Tp57577_TGAC_v2_gene2550, Tp57577_TGAC_v2_gene25509, Tp57577_TGAC_v2_gene2554, Tp57577_TGAC_v2_gene25554, Tp57577_TGAC_v2_gene25583, Tp57577_TGAC_v2_gene25606, Tp57577_TGAC_v2_gene25610, Tp57577_TGAC_v2_gene25653, Tp57577_TGAC_v2_gene25665, Tp57577_TGAC_v2_gene25688,
Tp57577_TGAC_v2_gene25753, Tp57577_TGAC_v2_gene25756, Tp57577_TGAC_v2_gene25768, Tp57577_TGAC_v2_gene25826, Tp57577_TGAC_v2_gene25847, Tp57577_TGAC_v2_gene25890, Tp57577_TGAC_v2_gene25915, Tp57577_TGAC_v2_gene25917, Tp57577_TGAC_v2_gene25922, Tp57577_TGAC_v2_gene25924, Tp57577_TGAC_v2_gene25953, Tp57577_TGAC_v2_gene25957, Tp57577_TGAC_v2_gene25959, Tp57577_TGAC_v2_gene26052, Tp57577_TGAC_v2_gene26074, Tp57577_TGAC_v2_gene26149, Tp57577_TGAC_v2_gene26159, Tp57577_TGAC_v2_gene26164, Tp57577_TGAC_v2_gene262, Tp57577_TGAC_v2_gene2621, Tp57577_TGAC_v2_gene26215, Tp57577_TGAC_v2_gene26230, Tp57577_TGAC_v2_gene2626, Tp57577_TGAC_v2_gene26297, Tp57577_TGAC_v2_gene26304,
Tp57577_TGAC_v2_gene26350, Tp57577_TGAC_v2_gene26360, Tp57577_TGAC_v2_gene26364, Tp57577_TGAC_v2_gene26404, Tp57577_TGAC_v2_gene2641, Tp57577_TGAC_v2_gene26410, Tp57577_TGAC_v2_gene26412, Tp57577_TGAC_v2_gene2643, Tp57577_TGAC_v2_gene26438, Tp57577_TGAC_v2_gene26445, Tp57577_TGAC_v2_gene26447, Tp57577_TGAC_v2_gene26451, Tp57577_TGAC_v2_gene2651, Tp57577_TGAC_v2_gene26531, Tp57577_TGAC_v2_gene26535, Tp57577_TGAC_v2_gene26537, Tp57577_TGAC_v2_gene26590, Tp57577_TGAC_v2_gene26599, Tp57577_TGAC_v2_gene26600, Tp57577_TGAC_v2_gene26608, Tp57577_TGAC_v2_gene2661, Tp57577_TGAC_v2_gene26625, Tp57577_TGAC_v2_gene26629, Tp57577_TGAC_v2_gene26638, Tp57577_TGAC_v2_gene2664,
Tp57577_TGAC_v2_gene26673, Tp57577_TGAC_v2_gene26679, Tp57577_TGAC_v2_gene2668, Tp57577_TGAC_v2_gene26688, Tp57577_TGAC_v2_gene26692, Tp57577_TGAC_v2_gene26726, Tp57577_TGAC_v2_gene26755, Tp57577_TGAC_v2_gene26761, Tp57577_TGAC_v2_gene26797, Tp57577_TGAC_v2_gene26816, Tp57577_TGAC_v2_gene26818, Tp57577_TGAC_v2_gene2682, Tp57577_TGAC_v2_gene26856, Tp57577_TGAC_v2_gene26905, Tp57577_TGAC_v2_gene26912, Tp57577_TGAC_v2_gene26925, Tp57577_TGAC_v2_gene26952, Tp57577_TGAC_v2_gene26985, Tp57577_TGAC_v2_gene26998, Tp57577_TGAC_v2_gene27077, Tp57577_TGAC_v2_gene27083, Tp57577_TGAC_v2_gene27102, Tp57577_TGAC_v2_gene2711, Tp57577_TGAC_v2_gene27119, Tp57577_TGAC_v2_gene27132,
Tp57577_TGAC_v2_gene27139, Tp57577_TGAC_v2_gene27148, Tp57577_TGAC_v2_gene2716, Tp57577_TGAC_v2_gene27164, Tp57577_TGAC_v2_gene27179, Tp57577_TGAC_v2_gene27210, Tp57577_TGAC_v2_gene27219, Tp57577_TGAC_v2_gene27229, Tp57577_TGAC_v2_gene27249, Tp57577_TGAC_v2_gene27251, Tp57577_TGAC_v2_gene27256, Tp57577_TGAC_v2_gene27257, Tp57577_TGAC_v2_gene27265, Tp57577_TGAC_v2_gene27268, Tp57577_TGAC_v2_gene2729, Tp57577_TGAC_v2_gene27295, Tp57577_TGAC_v2_gene27299, Tp57577_TGAC_v2_gene27316, Tp57577_TGAC_v2_gene27356, Tp57577_TGAC_v2_gene27362, Tp57577_TGAC_v2_gene27369, Tp57577_TGAC_v2_gene27392, Tp57577_TGAC_v2_gene27409, Tp57577_TGAC_v2_gene27416, Tp57577_TGAC_v2_gene27425,
Tp57577_TGAC_v2_gene27475, Tp57577_TGAC_v2_gene27494, Tp57577_TGAC_v2_gene27497, Tp57577_TGAC_v2_gene27498, Tp57577_TGAC_v2_gene27510, Tp57577_TGAC_v2_gene27512, Tp57577_TGAC_v2_gene27526, Tp57577_TGAC_v2_gene27546, Tp57577_TGAC_v2_gene27558, Tp57577_TGAC_v2_gene27567, Tp57577_TGAC_v2_gene27586, Tp57577_TGAC_v2_gene27590, Tp57577_TGAC_v2_gene27625, Tp57577_TGAC_v2_gene27636, Tp57577_TGAC_v2_gene27642, Tp57577_TGAC_v2_gene27648, Tp57577_TGAC_v2_gene27658, Tp57577_TGAC_v2_gene27680, Tp57577_TGAC_v2_gene27691, Tp57577_TGAC_v2_gene2772, Tp57577_TGAC_v2_gene27736, Tp57577_TGAC_v2_gene27746, Tp57577_TGAC_v2_gene27759, Tp57577_TGAC_v2_gene27773, Tp57577_TGAC_v2_gene27775,
Tp57577_TGAC_v2_gene27789, Tp57577_TGAC_v2_gene27791, Tp57577_TGAC_v2_gene27816, Tp57577_TGAC_v2_gene27829, Tp57577_TGAC_v2_gene27833, Tp57577_TGAC_v2_gene27850, Tp57577_TGAC_v2_gene27856, Tp57577_TGAC_v2_gene27868, Tp57577_TGAC_v2_gene27885, Tp57577_TGAC_v2_gene27903, Tp57577_TGAC_v2_gene27982, Tp57577_TGAC_v2_gene27997, Tp57577_TGAC_v2_gene28, Tp57577_TGAC_v2_gene28002, Tp57577_TGAC_v2_gene28003, Tp57577_TGAC_v2_gene28013, Tp57577_TGAC_v2_gene28023, Tp57577_TGAC_v2_gene28042, Tp57577_TGAC_v2_gene28055, Tp57577_TGAC_v2_gene28060, Tp57577_TGAC_v2_gene28104, Tp57577_TGAC_v2_gene28128, Tp57577_TGAC_v2_gene28130, Tp57577_TGAC_v2_gene28134, Tp57577_TGAC_v2_gene28137
